Methylglyoxal Metabolism in Oceanicoccus sagamiensis NBRC 107125
Subsystem of EMBL GEMs Oceanicoccus sagamiensis NBRC 107125, a genome-scale metabolic model of Oceanicoccus sagamiensis NBRC 107125. It holds 5 reactions and 6 genes.
The model file names no subsystems; reactions are grouped by the subsystem or pathway that their identifiers have in BiGG, VMH, KEGG or MetaCyc, so a group may be only a fragment of its pathway.

- H+ + D-Lactaldehyde + NADH <-> (R)-Propane-1,2-diol + NAD+ in the cytosol. Lacaldehyde reductase (R-propane-1,2-diol forming) (EC 1.1.1.77), encoded by WP_085757861.1.
- Dihydroxyacetone phosphate -> Methylglyoxal + Phosphate in the cytosol. Methylglyoxal synthase (EC 4.2.3.3), spontaneous (no gene).
- H+ + Methylglyoxal + NADPH -> Acetol + NADP+ in the cytosol. Aldose reductase (methylglyoxal) (EC 1.1.1.-), encoded by WP_085758148.1.
- Reduced glutathione + Methylglyoxal -> (R)-S-Lactoylglutathione in the cytosol. Lactoylglutathione lyase (EC 4.4.1.5), encoded by WP_085759426.1 or WP_085759631.1.
- H2O + (R)-S-Lactoylglutathione -> Reduced glutathione + H+ + D-Lactate in the cytosol. Hydroxyacylglutathione hydrolase (EC 3.1.2.6), encoded by WP_085759486.1 or WP_085760047.1.

Genes: WP_085758148.1, WP_085759486.1, WP_085760047.1, WP_085757861.1, WP_085759426.1, WP_085759631.1